Limonene and pinene degradation in Paenalcaligenes suwonensis
Subsystem of 1202713.3 (emmamglass/ProbioticsAndWomensHealth), a genome-scale metabolic model of Paenalcaligenes suwonensis. It holds 8 reactions and 9 genes.
The model file names no subsystems; reactions are grouped by the subsystem or pathway that their identifiers have in BiGG, VMH, KEGG or MetaCyc, so a group may be only a fragment of its pathway.
The model names genes by KEGG entries, such as kphy:AOZ06_24390. These are probably homologs, not this organism's own genes.

reaction | equation | compartment | EC | gene rule | PMID
4-isopropenyl-7-methyloxepan-2-one lactonohydrolase | (4S,7R)-4-Isopropenyl-7-methyl-2-oxo-oxepanone + H2O → (3S)-6-Hydroxy-3-isopropenyl-heptanoate + H+ | cytosol | 3.1.1.83 | kphy:AOZ06_24390 or lmoi:VV02_08280 or lmoi:VV02_16325 | -
Aldehyde:NAD+ oxidoreductase | Perillaldehyde + H2O + NAD ⇌ Perillic acid + NADH + 2 H+ | cytosol | 1.2.1.3 | mcht:MCHIJ_13890 or bpt:Bpet3496 | -
limonene,NADPH:oxygen oxidoreductase | (+)-Limonene + NADPH + O2 + H+ → Limonene oxide + H2O + NADP | cytosol | 1.14.13.107 | sphd:HY78_18285 | -
(S)-limonene,NADH:oxygen oxidoreductase | Limonene + NADH + O2 + H+ → (4S)-Limonene-1,2-epoxide + H2O + NAD | cytosol | 1.14.13.107 | sphd:HY78_18285 | -
Limonene 1,2-Monooxygenase | NADH + O2 + H+ + (+)-Limonene → H2O + NAD + Limonene oxide | cytosol | 1.14.13.107 | sphd:HY78_18285 | -
(S)-limonene,NADPH:oxygen oxidoreductase | NADPH + O2 + H+ + Limonene → H2O + NADP + (4S)-Limonene-1,2-epoxide | cytosol | 1.14.13.107 | sphd:HY78_18285 | -
cis-2-Methyl-5-isopropylhexa-2,5-dienoyl-CoA hydro-lyase | cis-2-Methyl-5-isopropylhexa-2,5-dienoyl-CoA + H2O ⇌ 3-Hydroxy-2,6-dimethyl-5-methylene-heptanoyl-CoA | cytosol | 4.2.1.17 | pud:G9Q38_00125 or lyg:C1N55_15560 or achr:C2U31_05020 | -
trans-2-Methyl-5-isopropylhexa-2,5-dienoyl-CoA hydro-lyase | trans-2-Methyl-5-isopropylhexa-2,5-dienoyl-CoA + H2O ⇌ 3-Hydroxy-2,6-dimethyl-5-methylene-heptanoyl-CoA | cytosol | 4.2.1.17 | pud:G9Q38_00125 or lyg:C1N55_15560 or achr:C2U31_05020 | -

Genes: kphy:AOZ06_24390, lmoi:VV02_08280, lmoi:VV02_16325, mcht:MCHIJ_13890, bpt:Bpet3496, sphd:HY78_18285, pud:G9Q38_00125, lyg:C1N55_15560, achr:C2U31_05020